Pyridoxal 5'-phosphate salvage in Rhodococcus tukisamuensis

Class: Cofactor metabolism. Proteins placed by automatic annotation (unreviewed entries).

Sub-pathway: pyridoxal 5'-phosphate from pyridoxine 5'-phosphate
Step 1 of 1: pyridoxal 5'-phosphate synthase (EC 1.4.3.5). Genes: pdxH (SAMN05444580_101808, A0A1G6P936)
  pyridoxine 5'-phosphate + O2 = pyridoxal 5'-phosphate + H2O2 [RHEA:15149]
  pyridoxamine 5'-phosphate + O2 + H2O = pyridoxal 5'-phosphate + H2O2 + NH4(+) [RHEA:15817]
